Organism: Helianthus annuus
Source: MapMan bin assignment (PLAZA 5.0)

Helicase (1):
HanXRQChr09g0277431

R-loop removal (15):
HanXRQChr03g0062551, HanXRQChr06g0180281, HanXRQChr15g0476641, HanXRQChr12g0379731, HanXRQChr12g0371331, HanXRQChr12g0368311, HanXRQChr14g0436751, HanXRQChr11g0323641, HanXRQChr07g0189681, HanXRQChr13g0424501, HanXRQChr17g0560851, HanXRQChr04g0110521, HanXRQChr04g0096861, HanXRQChr09g0266021, HanXRQChr12g0385551

MapMan bin: RNA biosynthesis > RNA polymerase II-dependent transcription > transcription termination
Identifier: 15.3.6
Parent bin: RNA biosynthesis > RNA polymerase II-dependent transcription
Child terms with annotated genes: RNA biosynthesis > RNA polymerase II-dependent transcription > transcription termination > helicase (SEN1) (1); RNA biosynthesis > RNA polymerase II-dependent transcription > transcription termination > R-loop removal (15)
